One subsystem of EMBL GEMs Entomoplasma melaleucae ATCC 49191, a genome-scale metabolic model of Entomoplasma melaleucae ATCC 49191: 10 reactions and 5 genes.
The model file names no subsystems; reactions are grouped by the subsystem or pathway that their identifiers have in BiGG, VMH, KEGG or MetaCyc, so a group may be only a fragment of its pathway.

1. Aminoimidazole riboside kinase
   ATP + Aminoimidazole-riboside → ADP + 5-amino-1-(5-phospho-D-ribosyl)imidazole + H+  (cytosol)

2. CTP synthase (glutamine), EC 6.3.4.2
   ATP + L-Glutamine + H2O + UTP → ADP + CTP + L-Glutamate + 2 H+ + Phosphate  (cytosol)
   Genes: WP_028123874.1

3. Guanylate kinase  GMPdATP, EC 2.7.4.8
   DATP + GMP ⇌ DADP + GDP  (cytosol)
   Genes: WP_028124453.1

4. GMP reductase, EC 1.7.1.7
   GMP + 2 H+ + NADPH → IMP + NADP+ + Ammonium  (cytosol)
   Genes: WP_028124600.1

5. Adenylosuccinate synthase, EC 6.3.4.4
   L-Aspartate + GTP + IMP → N6-(1,2-Dicarboxyethyl)-AMP + GDP + 2 H+ + Phosphate  (cytosol)
   Genes: WP_034971108.1

6. Adenylsuccinate lyase, EC 4.3.2.2
   N6-(1,2-Dicarboxyethyl)-AMP ⇌ AMP + Fumarate  (cytosol)
   Genes: WP_028123995.1

7. Adenylosuccinate lyase, EC 4.3.2.2
   (S)-2-[5-Amino-1-(5-phospho-D-ribosyl)imidazole-4-carboxamido]succinate ⇌ 5-Amino-1-(5-Phospho-D-ribosyl)imidazole-4-carboxamide + Fumarate  (cytosol)
   Genes: WP_028123995.1

8. Phosphoribosylaminoimidazolecarboxamide formyltransferase, EC 2.1.2.3
   10-Formyltetrahydrofolate + 5-Amino-1-(5-Phospho-D-ribosyl)imidazole-4-carboxamide ⇌ 5-Formamido-1-(5-phospho-D-ribosyl)imidazole-4-carboxamide + 5,6,7,8-Tetrahydrofolate  (cytosol)

9. IMP cyclohydrolase, EC 3.5.4.10
   H2O + IMP ⇌ 5-Formamido-1-(5-phospho-D-ribosyl)imidazole-4-carboxamide  (cytosol)

10. Phosphoribosylaminoimidazolesuccinocarboxamide synthase, EC 6.3.2.6
   5-amino-1-(5-phospho-D-ribosyl)imidazole-4-carboxylate + L-Aspartate + ATP → (S)-2-[5-Amino-1-(5-phospho-D-ribosyl)imidazole-4-carboxamido]succinate + ADP + H+ + Phosphate  (cytosol)

Genes: WP_028123995.1, WP_034971108.1, WP_028123874.1, WP_028124453.1, WP_028124600.1

Subsystem: Purine and Pyrimidine Biosynthesis